Thiamine diphosphate biosynthesis in Methanocaldococcus fervens AG86

Class: Cofactor biosynthesis. Proteins placed by automatic annotation (unreviewed entries).

Sub-pathway: thiamine diphosphate from thiamine phosphate
Step 1 of 1: thiamine-phosphate kinase (EC 2.7.4.16). Genes: thiL (Mefer_1244, C7P921)
  thiamine phosphate + ATP = thiamine diphosphate + ADP [RHEA:15913]

Not placed at a step:
Member: tRNA uracil 4-sulfurtransferase (EC 2.8.1.4). Genes: thiI (Mefer_0763, C7P7P9)
  [ThiI sulfur-carrier protein]-S-sulfanyl-L-cysteine + a uridine in tRNA + 2 reduced [2Fe-2S]-[ferredoxin] + ATP + H(+) = [ThiI sulfur-carrier protein]-L-cysteine + a 4-thiouridine in tRNA + 2 oxidized [2Fe-2S]-[ferredoxin] + AMP + diphosphate [RHEA:24176]
  [ThiS sulfur-carrier protein]-C-terminal Gly-Gly-AMP + S-sulfanyl-L-cysteinyl-[cysteine desulfurase] + AH2 = [ThiS sulfur-carrier protein]-C-terminal-Gly-aminoethanethioate + L-cysteinyl-[cysteine desulfurase] + A + AMP + 2 H(+) [RHEA:43340]
Member: phosphomethylpyrimidine synthase (EC 4.1.99.17). Genes: thiC (Mefer_0126, C7P5Y6)
  5-amino-1-(5-phospho-beta-D-ribosyl)imidazole + S-adenosyl-L-methionine = 4-amino-2-methyl-5-(phosphooxymethyl)pyrimidine + CO + 5'-deoxyadenosine + formate + L-methionine + 3 H(+) [RHEA:24840]
Member: sulfide-dependent adenosine diphosphate thiazole synthase (EC 2.4.2.59). Genes: thi4 (Mefer_1385, C7P9G0)
  hydrogen sulfide + glycine + NAD(+) = ADP-5-ethyl-4-methylthiazole-2-carboxylate + nicotinamide + 3 H2O + H(+) [RHEA:55704]
